Glycolysis / Gluconeogenesis in Bacteroides sartorii (metagenomic species pangenome msp_0971)
Subsystem of Gut microbiome atlas model msp_0971, a genome-scale metabolic model of Bacteroides sartorii (metagenomic species pangenome msp_0971). It holds 15 reactions.
The model file names no subsystems; reactions are grouped by the subsystem or pathway that their identifiers have in BiGG, VMH, KEGG or MetaCyc, so a group may be only a fragment of its pathway.

1. Acetate:CoA ligase (AMP-forming), EC 6.2.1.1
   ATP + CoA + Acetate + H+ -> PPi + AMP + Acetyl-CoA  (cytosol)

2. ATP:oxaloacetate carboxy-lyase (transphosphorylating), EC 4.1.1.49
   ATP + Oxaloacetate + H+ -> ADP + CO2 + Phosphoenolpyruvate  (cytosol)

3. ATP:pyruvate O2-phosphotransferase, EC 2.7.1.40
   ADP + Phosphoenolpyruvate -> ATP + Pyruvate  (cytosol)

4. pyruvate:thiamin diphosphate acetaldehydetransferase, EC 1.2.4.1, 2.2.1.6, 4.1.1.1
   Pyruvate + TPP + H+ -> CO2 + 2-Hydroxyethyl-ThPP  (cytosol)

5. pyruvate:ferredoxin 2-oxidoreductase (CoA-acetylating), EC 1.2.7.1
   CoA + Pyruvate + 2 Oxidizedferredoxin -> CO2 + Acetyl-CoA + 2 H+ + 2 Reducedferredoxin  (cytosol)

6. 2-Phospho-D-glycerate hydro-lyase, EC 4.2.1.11
   2-Phospho-D-glycerate <-> H2O + Phosphoenolpyruvate  (cytosol)

7. alpha-D-Glucose 1-phosphate 1,6-phosphomutase, EC 5.4.2.2, 5.4.2.5
   Glucose-1-phosphate <-> D-glucose-6-phosphate  (cytosol)

8. alpha-D-Glucose 6-phosphate ketol-isomerase, EC 5.1.3.15, 5.3.1.9
   D-glucose-6-phosphate <-> beta-D-Glucose 6-phosphate  (cytosol)

9. beta-D-Glucose 6-phosphate ketol-isomerase, EC 5.3.1.9
   beta-D-Glucose 6-phosphate <-> D-fructose-6-phosphate  (cytosol)

10. D-Glyceraldehyde-3-phosphate ketol-isomerase, EC 5.3.1.1
   Glyceraldehyde3-phosphate <-> Glycerone-phosphate  (cytosol)

11. ATP:3-phospho-D-glycerate 1-phosphotransferase, EC 2.7.2.3
   ADP + 1,3-Bisphospho-D-glycerate -> ATP + H+ + 3-Phosphoglycerate  (cytosol)

12. 2-Phospho-D-glycerate 2,3-phosphomutase, EC 5.4.2.1, 5.4.2.4
   2-Phospho-D-glycerate <-> 3-Phosphoglycerate  (cytosol)

13. alpha-D-Glucose 1-epimerase, EC 5.1.3.3
   D-Glucose <-> beta-D-Glucose  (cytosol)

14. ATP:D-glucose 6-phosphotransferase, EC 2.7.1.1, 2.7.1.2
   ATP + beta-D-Glucose -> ADP + beta-D-Glucose 6-phosphate  (cytosol)

15. alcohol dehydrogenase, forward rxn (ethanol -> acetaldehyde), EC 1.1.99.8, 1.1.1.1
   Pyrroloquinoline-quinone + Ethanol -> Acetaldehyde + PQQH2  (cytosol)